Organism: Moraxella caviae. Proteins placed by automatic annotation (unreviewed entries).

Sub-pathway: L-glutamate from L-proline
Step 2 of 2: L-glutamate gamma-semialdehyde dehydrogenase (EC 1.2.1.88); proline dehydrogenase (EC 1.5.5.2). Genes: B0181_05520 (A0A1T0A2S9)
  L-glutamate 5-semialdehyde + NAD(+) + H2O = L-glutamate + NADH + 2 H(+) [RHEA:30235]
  L-proline + a quinone = (S)-1-pyrroline-5-carboxylate + a quinol + H(+) [RHEA:23784]

Pathway: L-proline degradation into L-glutamate (amino-acid degradation) in Moraxella caviae.
